# Protein homeostasis > ubiquitin-proteasome system > ubiquitin-fold protein conjugation > ubiquitin conjugation (ubiquitylation) > polyubiquitination > Ubc13-Uev1 conjugating E2 complex > component Uev1

Organism: Davidia involucrata
Source: MapMan bin assignment (PLAZA 5.0)

Genes assigned to this bin (5):
Dinv12319, Dinv18656, Dinv22796, Dinv28082, Dinv31740

Identifier: 19.2.2.1.5.1.2
Parent bin: Protein homeostasis > ubiquitin-proteasome system > ubiquitin-fold protein conjugation > ubiquitin conjugation (ubiquitylation) > polyubiquitination > Ubc13-Uev1 conjugating E2 complex
